A KEGG organism pathway
Organism: Pseudomonas ogarae SWRI108 (Prokaryotes > Bacteria > other Gammaproteobacteria > Pseudomonas)
Projected from a reference pathway through KEGG orthologs, so not all of it need apply to this organism.

[Reaction sequence 1]
(1) Pyruvate + Thiamin diphosphate => 2-(alpha-Hydroxyethyl)thiamine diphosphate. Pyruvate + Thiamin diphosphate <=> 2-(alpha-Hydroxyethyl)thiamine diphosphate + CO2 (R00014, EC 1.2.4.1). Catalysed by pyruvate dehydrogenase E1 component: aceE (HU749_003475), mdeB (HU749_012580).
(2) 2-(alpha-Hydroxyethyl)thiamine diphosphate + Enzyme N6-(lipoyl)lysine <=> [Dihydrolipoyllysine-residue acetyltransferase] S-acetyldihydrolipoyllysine + Thiamin diphosphate (R03270, EC 1.2.4.1). Catalysed by pyruvate dehydrogenase E1 component: aceE, mdeB.
(3) [Dihydrolipoyllysine-residue acetyltransferase] S-acetyldihydrolipoyllysine <=> Acetyl-CoA + Enzyme N6-(dihydrolipoyl)lysine. Acetyl-CoA + Enzyme N6-(dihydrolipoyl)lysine <=> CoA + [Dihydrolipoyllysine-residue acetyltransferase] S-acetyldihydrolipoyllysine (R02569, EC 2.3.1.12). Catalysed by pyruvate dehydrogenase E2 component (dihydrolipoyllysine-residue acetyltransferase): aceF (HU749_003470), HU749_017285.
* Alternative to steps 1-3: Pyruvate => Acetyl-CoA. Pyruvate + CoA + NAD+ <=> Acetyl-CoA + CO2 + NADH + H+ (R00209, EC 1.2.1.104). Catalysed by pyruvate dehydrogenase E1 component: aceE, mdeB; dihydrolipoyl dehydrogenase: lpdA (HU749_000720), lpdA (HU749_018165), lpdA (HU749_021815); pyruvate dehydrogenase E2 component (dihydrolipoyllysine-residue acetyltransferase): aceF, HU749_017285.
(4) Enzyme N6-(dihydrolipoyl)lysine <=> Enzyme N6-(lipoyl)lysine. Enzyme N6-(dihydrolipoyl)lysine + NAD+ <=> Enzyme N6-(lipoyl)lysine + NADH + H+ (R07618, EC 1.8.1.4). Catalysed by dihydrolipoyl dehydrogenase: lpdA.

[Reaction sequence 2 (genes listed for only part of it)]
(1) Phosphoenolpyruvate => Oxaloacetate. Orthophosphate + Oxaloacetate <=> H2O + Phosphoenolpyruvate + CO2 (R00345, EC 4.1.1.31). Catalysed by phosphoenolpyruvate carboxylase: ppc (HU749_006405).
(2) Oxaloacetate <=> (S)-Malate. Reaction R00343. No gene is listed for this step.
(3) (S)-Malate <=> Pyruvate + CO2. (S)-Malate + NADP+ <=> Pyruvate + CO2 + NADPH + H+ (R00216, EC 1.1.1.40). Catalysed by malate dehydrogenase (oxaloacetate-decarboxylating)(NADP+): HU749_003085.
(4) Pyruvate <=> Phosphoenolpyruvate. Reaction R00206. No gene is listed for this step.

[Further reactions]
* Acetyl-CoA <=> Acetyl phosphate. Acetyl-CoA + Orthophosphate <=> CoA + Acetyl phosphate (R00230, EC 2.3.1.8). Catalysed by phosphate acetyltransferase: pta (HU749_024850).
* Pyruvate <=> Phosphoenolpyruvate. ATP + Pyruvate + H2O <=> AMP + Phosphoenolpyruvate + Orthophosphate (R00199, EC 2.7.9.2). Catalysed by pyruvate, water dikinase: ppsA (HU749_010010).
* Phosphoenolpyruvate => Pyruvate. ATP + Pyruvate <=> ADP + Phosphoenolpyruvate (R00200, EC 2.7.1.40). Catalysed by pyruvate kinase: pyk (HU749_021920), pyk (HU749_023635).
* Acetate <=> Acetyl-CoA. ATP + Acetate + CoA <=> ADP + Acetyl-CoA + Orthophosphate (R00229, EC 6.2.1.13). Catalysed by acetate---CoA ligase (ADP-forming): HU749_011930.
* Acetate <=> Acetyl adenylate. ATP + Acetate <=> Diphosphate + Acetyl adenylate (R00316, EC 6.2.1.1). Catalysed by acetyl-CoA synthetase: HU749_015925, acs (HU749_022850), acs (HU749_025380).
* Acetyl adenylate <=> Acetyl-CoA. Acetyl adenylate + CoA <=> AMP + Acetyl-CoA (R00236, EC 6.2.1.1). Catalysed by acetyl-CoA synthetase: HU749_015925, acs.
* Acetyl-CoA => Acetoacetyl-CoA. 2 Acetyl-CoA <=> CoA + Acetoacetyl-CoA (R00238, EC 2.3.1.9). Catalysed by acetyl-CoA C-acetyltransferase: HU749_004335, HU749_011345, HU749_012000, HU749_015915, HU749_021115.
* Acetyl-CoA => (S)-Malate. (S)-Malate + CoA <=> Acetyl-CoA + H2O + Glyoxylate (R00472, EC 2.3.3.9). Catalysed by malate synthase: HU749_027445.
* Pyruvate => Oxaloacetate. ATP + Pyruvate + HCO3- <=> ADP + Orthophosphate + Oxaloacetate (R00344, EC 6.4.1.1). Catalysed by pyruvate carboxylase subunit A: HU749_000575; pyruvate carboxylase subunit B: oadA (HU749_000570).
* Oxaloacetate => Pyruvate. Oxaloacetate <=> Pyruvate + CO2 (R00217, EC 4.1.1.112). Catalysed by oxaloacetate decarboxylase: HU749_011075.
* Pyruvate => Acetate. Pyruvate + Ubiquinone + H2O <=> Acetate + Ubiquinol + CO2 (R03145, EC 1.2.5.1). Catalysed by pyruvate dehydrogenase (quinone): HU749_017340.
* Acetate <=> Acetyl-CoA. Succinyl-CoA + Acetate <=> Acetyl-CoA + Succinate (R10343, EC 2.8.3.18). Catalysed by succinyl-CoA:acetate CoA-transferase: HU749_001650.
* Acetyl-CoA => Malonyl-CoA. ATP + Acetyl-CoA + HCO3- <=> ADP + Orthophosphate + Malonyl-CoA (R00742, EC 6.4.1.2). Catalysed by acetyl-CoA carboxylase, biotin carboxylase subunit: accC (HU749_004240); acetyl-CoA carboxylase carboxyl transferase subunit alpha: HU749_006640; acetyl-CoA carboxylase carboxyl transferase subunit beta: accD (HU749_020210); acetyl-CoA carboxylase biotin carboxyl carrier protein: accB (HU749_004245); acetyl-CoA/propionyl-CoA/long-chain acyl-CoA carboxylase, biotin carboxylase, biotin carboxyl carrier protein: HU749_025960.
* Acetyl-CoA => alpha-Isopropylmalate. alpha-Isopropylmalate + CoA <=> Acetyl-CoA + 3-Methyl-2-oxobutanoic acid + H2O (R01213, EC 2.3.3.13). Catalysed by 2-isopropylmalate synthase: leuA (HU749_004800), leuA (HU749_006060).
* (R)-Lactate => Pyruvate. (R)-Lactate + Acceptor <=> Pyruvate + Reduced acceptor (R00297, EC 1.1.99.6). Catalysed by D-lactate dehydrogenase: HU749_005020.
* (R)-Lactate <=> Pyruvate. (R)-Lactate + NAD+ <=> Pyruvate + NADH + H+ (R00704, EC 1.1.1.28). Catalysed by D-lactate dehydrogenase: HU749_022535.
* Oxaloacetate <=> Phosphoenolpyruvate. ATP + Oxaloacetate <=> ADP + Phosphoenolpyruvate + CO2 (R00341, EC 4.1.1.49). Catalysed by phosphoenolpyruvate carboxykinase (ATP): HU749_002380.
* Phosphoenolpyruvate => Pyruvate. Nucleoside triphosphate + Pyruvate <=> NDP + Phosphoenolpyruvate (R02320, EC 2.7.1.40). Catalysed by pyruvate kinase: pyk.
* (S)-Malate <=> Fumarate. (S)-Malate <=> Fumarate + H2O (R01082, EC 4.2.1.2). Catalysed by fumarate hydratase, class I: HU749_023655; fumarate hydratase, class II: HU749_005505, HU749_009270.
* (S)-Malate <=> Oxaloacetate. (S)-Malate + FAD <=> Oxaloacetate + FADH2 (R01257, EC 1.1.5.4). Catalysed by malate dehydrogenase (quinone): mqo (HU749_015450), mqo (HU749_024935).
* Ethanol <=> Acetaldehyde. Ethanol + NADP+ <=> Acetaldehyde + NADPH + H+ (R00746, EC 1.1.1.2). Catalysed by alcohol dehydrogenase (NADP+): HU749_010730, HU749_021205.
* Acetaldehyde <=> Acetate. Acetaldehyde + NAD+ + H2O <=> Acetate + NADH + H+ (R00710, EC 1.2.1.3). Catalysed by aldehyde dehydrogenase (NAD+): HU749_012075, HU749_013315, HU749_018670, HU749_019385.
* Acetaldehyde <=> Acetate. Acetaldehyde + NADP+ + H2O <=> Acetate + NADPH + H+ (R00711, EC 1.2.1.-). Catalysed by aldehyde dehydrogenase: HU749_015425, HU749_026280.
* Ethanol <=> Acetaldehyde. Ethanol + NAD+ <=> Acetaldehyde + NADH + H+ (R00754, EC 1.1.1.1). Catalysed by alcohol dehydrogenase: HU749_019465; S-(hydroxymethyl)glutathione dehydrogenase / alcohol dehydrogenase: HU749_006680, HU749_019290; alcohol dehydrogenase, propanol-preferring: HU749_014030; alcohol dehydrogenase: yiaY (HU749_008060).
* (R)-S-Lactoylglutathione => (R)-Lactate. (R)-S-Lactoylglutathione + H2O <=> Glutathione + (R)-Lactate (R01736, EC 3.1.2.6). Catalysed by hydroxyacylglutathione hydrolase: gloB (HU749_017665).
* (R)-Lactaldehyde <=> Methylglyoxal. (R)-Lactaldehyde + NAD+ <=> Methylglyoxal + NADH + H+ (R02527, EC 1.1.1.79). Catalysed by glyoxylate/hydroxypyruvate reductase: HU749_018575.
* (R)-S-Lactoylglutathione <=> Methylglyoxal. (R)-S-Lactoylglutathione <=> Glutathione + Methylglyoxal (R02530, EC 4.4.1.5). Catalysed by lactoylglutathione lyase: gloA (HU749_018290).
* Ethanol <=> Acetaldehyde. Ethanol + 2 Ferricytochrome c <=> 2 Ferrocytochrome c + Acetaldehyde + 2 H+ (R05198, EC 1.1.2.8). Catalysed by alcohol dehydrogenase (cytochrome c): exaA (HU749_015395), HU749_015420.
* Ethanol => Acetaldehyde. Ethanol + Ubiquinone <=> Acetaldehyde + Ubiquinol (R09479, EC 1.1.5.5). Catalysed by alcohol dehydrogenase (quinone), cytochrome c subunit: HU749_012090.

[Other genes on the map]
* HU749_024615: D-glycerate dehydrogenase [K00090; EC 1.1.1.79, 1.1.1.81, 1.1.1.215]

[Compounds on the reference map, across all species]
Pyruvate; Acetyl-CoA; Acetate; Oxaloacetate; Succinate; Formate; Thiamin diphosphate; Phosphoenolpyruvate; Malonyl-CoA; Acetaldehyde; Fumarate; (S)-Malate; (S)-Lactate; Acetyl phosphate; (R)-Lactate; Acetoacetyl-CoA; (S)-Lactaldehyde; Ethanol; Methylglyoxal; (R)-Lactaldehyde; (R)-2-Hydroxybutane-1,2,4-tricarboxylate; (R)-2-Ethylmalate; alpha-Isopropylmalate; Acetylenedicarboxylate; (R)-S-Lactoylglutathione; 2-Hydroxyethylenedicarboxylate; 2-(alpha-Hydroxyethyl)thiamine diphosphate; Acetyl adenylate; 2-Propylmalate; Enzyme N6-(lipoyl)lysine; Enzyme N6-(dihydrolipoyl)lysine; [Dihydrolipoyllysine-residue acetyltransferase] S-acetyldihydrolipoyllysine

Name of this pathway: Pyruvate metabolism - Pseudomonas ogarae SWRI108
KEGG pathway pza00620
Class: Metabolism > Carbohydrate metabolism

[Modules complete in this genome]
* Pyruvate oxidation, pyruvate => acetyl-CoA (M00307)

[Related pathways]
* Glycolysis / Gluconeogenesis; Citrate cycle (TCA cycle); Fatty acid biosynthesis; Alanine, aspartate and glutamate metabolism; Glycine, serine and threonine metabolism; Valine, leucine and isoleucine biosynthesis; Lysine biosynthesis; Glyoxylate and dicarboxylate metabolism; Propanoate metabolism; Butanoate metabolism; Nicotinate and nicotinamide metabolism
